Galactose metabolism in Shewanella violacea DSS12

Class: Carbohydrate metabolism. Proteins placed by automatic annotation (unreviewed entries).

Member: galactokinase (EC 2.7.1.6). Genes: galK (SVI_3713, D4ZCD9)
  alpha-D-galactose + ATP = alpha-D-galactose 1-phosphate + ADP + H(+) [RHEA:13553]
Member: UDP-glucose--hexose-1-phosphate uridylyltransferase (EC 2.7.7.12). Genes: galT (SVI_1984, D4ZJV6)
  alpha-D-galactose 1-phosphate + UDP-alpha-D-glucose = alpha-D-glucose 1-phosphate + UDP-alpha-D-galactose [RHEA:13989]
Member: UDP-glucose 4-epimerase (EC 5.1.3.2). Genes: galE (SVI_1530, D4ZIK2)
  UDP-alpha-D-glucose = UDP-alpha-D-galactose [RHEA:22168]
